1-deoxy-D-xylulose 5-phosphate biosynthesis in Martinezella hainanensis

Class: Metabolic intermediate biosynthesis. Proteins placed by automatic annotation (unreviewed entries).

Sub-pathway: 1-deoxy-D-xylulose 5-phosphate from D-glyceraldehyde 3-phosphate and pyruvate
Step 1 of 1: 1-deoxy-D-xylulose-5-phosphate synthase (EC 2.2.1.7). Genes: dxs (GA0061100_10972, A0A1C3VY33)
  D-glyceraldehyde 3-phosphate + pyruvate + H(+) = 1-deoxy-D-xylulose 5-phosphate + CO2 [RHEA:12605]
